DNA replication in Flavobacterium caeni

Class: Genetic information processing. Proteins placed by automatic annotation (unreviewed entries).

Member: ribonucleoside-diphosphate reductase (EC 1.17.4.1). Genes: SAMN02927903_02319 (A0A1G5ILW7)
  a 2'-deoxyribonucleoside 5'-diphosphate + [thioredoxin]-disulfide + H2O = a ribonucleoside 5'-diphosphate + [thioredoxin]-dithiol [RHEA:23252]
Other members. Genes: SAMN02927903_02320 (A0A1G5INB2)
